A KEGG organism pathway
Organism: Halopseudomonas pelagia (Prokaryotes > Bacteria > other Gammaproteobacteria > Halopseudomonas)
Projected from a reference pathway through KEGG orthologs, so not all of it need apply to this organism.

Reaction sequence 1:
1) UDP => dUDP. dUDP + Thioredoxin disulfide + H2O <=> Thioredoxin + UDP (R02018, EC 1.17.4.1). Catalysed by ribonucleoside-diphosphate reductase alpha chain: EAO82_13850, EAO82_10335; ribonucleoside-diphosphate reductase beta chain: EAO82_10330.
2) dUDP <=> dUTP. ATP + dUDP <=> ADP + dUTP (R02331, EC 2.7.4.6). Catalysed by nucleoside-diphosphate kinase: EAO82_18410.
3) dUTP => dUMP. dUTP + H2O <=> dUMP + Diphosphate (R02100, EC 3.6.1.23). Catalysed by dUTP diphosphatase: EAO82_02575.
4) dUMP => dTMP. dUMP + 5,10-Methylenetetrahydrofolate <=> Dihydrofolate + dTMP (R02101, EC 2.1.1.45). Catalysed by thymidylate synthase: EAO82_19025.
5) dTMP => dTDP. ATP + dTMP <=> ADP + dTDP (R02094, EC 2.7.4.9). Catalysed by dTMP kinase: EAO82_13915.
6) dTDP <=> dTTP. ATP + dTDP <=> ADP + dTTP (R02093, EC 2.7.4.6). Catalysed by nucleoside-diphosphate kinase: EAO82_18410.

Reaction sequence 2:
1) UMP <=> UDP. ATP + UMP <=> ADP + UDP (R00158, EC 2.7.4.22). Catalysed by uridylate kinase: EAO82_06520.
2) UDP <=> UTP. ATP + UDP <=> ADP + UTP (R00156, EC 2.7.4.6). Catalysed by nucleoside-diphosphate kinase: EAO82_18410.
3) UTP => CTP. ATP + UTP + Ammonia <=> ADP + Orthophosphate + CTP (R00571, EC 6.3.4.2). Catalysed by CTP synthase: EAO82_06600. Alternatively: ATP + UTP + L-Glutamine + H2O <=> ADP + Orthophosphate + CTP + L-Glutamate (R00573, EC 6.3.4.2). Catalysed by CTP synthase: EAO82_06600.
4) CTP <=> CDP. ATP + CDP <=> ADP + CTP (R00570, EC 2.7.4.6). Catalysed by nucleoside-diphosphate kinase: EAO82_18410.

Reaction sequence 3:
1) Uracil => (Z)-3-Ureidoacrylate peracid. Uracil + Reduced FMN + Oxygen <=> (Z)-3-Ureidoacrylate peracid + FMN (R09936, EC 1.14.99.46). Catalysed by pyrimidine oxygenase: rutA (EAO82_01540); flavin reductase: rutF (EAO82_01515).
2) (Z)-3-Ureidoacrylate peracid => (Z)-3-Peroxyaminoacrylate. (Z)-3-Ureidoacrylate peracid + H2O <=> (Z)-3-Peroxyaminoacrylate + Carbamate (R09947, EC 3.5.1.110). Catalysed by ureidoacrylate peracid hydrolase: rutB (EAO82_01535).
3) (Z)-3-Peroxyaminoacrylate <=> Aminoacrylate (R09982). Catalysed by aminoacrylate peracid reductase: rutC (EAO82_01530).
4) Aminoacrylate => 3-Oxopropanoate. Aminoacrylate + H2O <=> 3-Oxopropanoate + Ammonia (R09983, EC 3.5.1.-). Catalysed by aminoacrylate hydrolase: rutD (EAO82_01525).
5) 3-Oxopropanoate => 3-Hydroxypropanoate. 3-Hydroxypropanoate + NADP+ <=> 3-Oxopropanoate + NADPH + H+ (R09289, EC 1.1.1.-). Catalysed by 3-hydroxypropanoate dehydrogenase: EAO82_01520.

Reaction sequence 4:
1) ADP => dADP. dADP + Thioredoxin disulfide + H2O <=> Thioredoxin + ADP (R02017, EC 1.17.4.1). Catalysed by ribonucleoside-diphosphate reductase alpha chain: EAO82_13850, EAO82_10335; ribonucleoside-diphosphate reductase beta chain: EAO82_10330.
2) dADP => dATP. ATP + dADP <=> ADP + dATP (R01137, EC 2.7.4.6). Catalysed by nucleoside-diphosphate kinase: EAO82_18410.
3) New starting compound: GDP => dGDP. dGDP + Thioredoxin disulfide + H2O <=> GDP + Thioredoxin (R02019, EC 1.17.4.1). Catalysed by ribonucleoside-diphosphate reductase alpha chain: EAO82_13850, EAO82_10335; ribonucleoside-diphosphate reductase beta chain: EAO82_10330.
4) dGDP => dGTP. ATP + dGDP <=> ADP + dGTP (R01857, EC 2.7.4.6). Catalysed by nucleoside-diphosphate kinase: EAO82_18410.
5) New starting compound: CDP => dCDP. dCDP + Thioredoxin disulfide + H2O <=> Thioredoxin + CDP (R02024, EC 1.17.4.1). Catalysed by ribonucleoside-diphosphate reductase alpha chain: EAO82_13850, EAO82_10335; ribonucleoside-diphosphate reductase beta chain: EAO82_10330.
6) dCDP <=> dCTP. ATP + dCDP <=> ADP + dCTP (R02326, EC 2.7.4.6). Catalysed by nucleoside-diphosphate kinase: EAO82_18410.
7) New starting compound: UDP => dUDP. Reaction R02018 (EAO82_13850, EAO82_10335, EAO82_10330), as in step 1 of reaction sequence 1.
8) dUDP <=> dUTP. Reaction R02331 (EAO82_18410), as in step 2 of reaction sequence 1.

Reaction sequence 5:
1) L-Glutamine => Carbamoyl phosphate. 2 ATP + L-Glutamine + HCO3- + H2O <=> 2 ADP + Orthophosphate + L-Glutamate + Carbamoyl phosphate (R00575, EC 6.3.5.5). Catalysed by carbamoyl-phosphate synthase large subunit: EAO82_04425; carbamoyl-phosphate synthase small subunit: EAO82_04420.
2) Carbamoyl phosphate => N-Carbamoyl-L-aspartate. Carbamoyl phosphate + L-Aspartate <=> Orthophosphate + N-Carbamoyl-L-aspartate (R01397, EC 2.1.3.2). Catalysed by aspartate carbamoyltransferase catalytic subunit: EAO82_02980.
3) N-Carbamoyl-L-aspartate <=> (S)-Dihydroorotate. (S)-Dihydroorotate + H2O <=> N-Carbamoyl-L-aspartate (R01993, EC 3.5.2.3). Catalysed by dihydroorotase: EAO82_07120, EAO82_10920, EAO82_02975.
4) (S)-Dihydroorotate <=> Orotate. (S)-Dihydroorotate + Quinone <=> Orotate + Hydroquinone (R01868, EC 1.3.5.2). Catalysed by dihydroorotate dehydrogenase: EAO82_14820.
5) Orotate + 5-Phospho-alpha-D-ribose 1-diphosphate <=> Orotidine 5'-phosphate. Orotidine 5'-phosphate + Diphosphate <=> Orotate + 5-Phospho-alpha-D-ribose 1-diphosphate (R01870, EC 2.4.2.10). Catalysed by orotate phosphoribosyltransferase: EAO82_02550.
6) Orotidine 5'-phosphate => UMP. Orotidine 5'-phosphate <=> UMP + CO2 (R00965, EC 4.1.1.23). Catalysed by orotidine-5'-phosphate decarboxylase: EAO82_08570.

Further reactions:
- Uracil => UMP. UMP + Diphosphate <=> Uracil + 5-Phospho-alpha-D-ribose 1-diphosphate (R00966, EC 2.4.2.9). Catalysed by uracil phosphoribosyltransferase: EAO82_05240; pyrimidine operon attenuation protein / uracil phosphoribosyltransferase: pyrR (EAO82_02985).
- UMP => Uridine. UMP + H2O <=> Uridine + Orthophosphate (R00963, EC 3.1.3.5). Catalysed by 5'-nucleotidase: EAO82_14715; 5'/3'-nucleotidase: surE (EAO82_15980), surE (EAO82_16505); 5'-nucleotidase / UDP-sugar diphosphatase: EAO82_11100.
- UMP => Uracil. UMP + H2O <=> Uracil + D-Ribose 5-phosphate (R12955, EC 3.2.2.10). Catalysed by pyrimidine/purine-5'-nucleotide nucleosidase: EAO82_09740.
- Uridine <=> Uracil. Uridine + Orthophosphate <=> Uracil + alpha-D-Ribose 1-phosphate (R01876, EC 2.4.2.2). Catalysed by purine/pyrimidine-nucleoside phosphorylase: EAO82_10720.
- dUMP => dUDP. ATP + dUMP <=> ADP + dUDP (R02098, EC 2.7.4.9). Catalysed by dTMP kinase: EAO82_13915.
- dUMP => Deoxyuridine. dUMP + H2O <=> Deoxyuridine + Orthophosphate (R02102, EC 3.1.3.5). Catalysed by 5'-nucleotidase: EAO82_14715; 5'/3'-nucleotidase: surE; 5'-nucleotidase / UDP-sugar diphosphatase: EAO82_11100.
- dTMP => Thymidine. dTMP + H2O <=> Thymidine + Orthophosphate (R01569, EC 3.1.3.5). Catalysed by 5'-nucleotidase: EAO82_14715; 5'/3'-nucleotidase: surE; 5'-nucleotidase / UDP-sugar diphosphatase: EAO82_11100.
- dTMP => Thymine. dTMP + H2O <=> Thymine + 2-Deoxy-D-ribose 1-phosphate (R12956, EC 3.2.2.10). Catalysed by pyrimidine/purine-5'-nucleotide nucleosidase: EAO82_09740.
- Thymidine <=> Thymine + 2-Deoxy-D-ribose 1-phosphate. Thymidine + Orthophosphate <=> Thymine + 2-Deoxy-D-ribose 1-phosphate (R01570, EC 2.4.2.2). Catalysed by purine/pyrimidine-nucleoside phosphorylase: EAO82_10720.
- dTTP => dTMP. dTTP + H2O <=> dTMP + Diphosphate (R11323, EC 3.6.1.9, 3.6.1.-). Catalysed by nucleoside triphosphate diphosphatase: EAO82_06390; nucleoside triphosphate pyrophosphatase: EAO82_05315.
- Ureidoacrylate => Aminoacrylate + Carbamate. Ureidoacrylate + H2O <=> Aminoacrylate + Carbamate (R09980, EC 3.5.1.110). Catalysed by ureidoacrylate peracid hydrolase: rutB.
- UTP => UMP. UTP + H2O <=> UMP + Diphosphate (R00662, EC 3.6.1.9, 3.6.1.-). Catalysed by nucleoside triphosphate diphosphatase: EAO82_06390; nucleoside triphosphate pyrophosphatase: EAO82_05315; UTP pyrophosphatase: EAO82_12170.
- CTP => CMP. CTP + H2O <=> CMP + Diphosphate (R00515, EC 3.6.1.9, 3.6.1.-). Catalysed by nucleoside triphosphate diphosphatase: EAO82_06390; nucleoside triphosphate pyrophosphatase: EAO82_05315.
- CMP => Cytosine. CMP + H2O <=> Cytosine + D-Ribose 5-phosphate (R00510, EC 3.2.2.10). Catalysed by pyrimidine/purine-5'-nucleotide nucleosidase: EAO82_09740.
- Cytosine => Uracil. Cytosine + H2O <=> Uracil + Ammonia (R00974, EC 3.5.4.1). Catalysed by cytosine/creatinine deaminase: EAO82_12395.
- Cytosine <=> Cytidine. Cytidine + Orthophosphate <=> Cytosine + alpha-D-Ribose 1-phosphate (R02296, EC 2.4.2.2). Catalysed by purine/pyrimidine-nucleoside phosphorylase: EAO82_10720.
- CMP => Cytidine. CMP + H2O <=> Cytidine + Orthophosphate (R00511, EC 3.1.3.5). Catalysed by 5'-nucleotidase: EAO82_14715; 5'/3'-nucleotidase: surE; 5'-nucleotidase / UDP-sugar diphosphatase: EAO82_11100.
- CMP <=> CDP. ATP + CMP <=> ADP + CDP (R00512, EC 2.7.4.25). Catalysed by CMP/dCMP kinase: EAO82_08545.
- dCMP => Deoxycytidine. dCMP + H2O <=> Deoxycytidine + Orthophosphate (R01664, EC 3.1.3.5). Catalysed by 5'-nucleotidase: EAO82_14715; 5'/3'-nucleotidase: surE; 5'-nucleotidase / UDP-sugar diphosphatase: EAO82_11100.
- dCMP <=> dCDP. ATP + dCMP <=> ADP + dCDP (R01665, EC 2.7.4.25). Catalysed by CMP/dCMP kinase: EAO82_08545.
- 2'-Deoxy-5-hydroxymethylcytidine-5'-diphosphate => 2'-Deoxy-5-hydroxymethylcytidine-5'-triphosphate. 2'-Deoxy-5-hydroxymethylcytidine-5'-diphosphate + ATP <=> 2'-Deoxy-5-hydroxymethylcytidine-5'-triphosphate + ADP (R00139, EC 2.7.4.6). Catalysed by nucleoside-diphosphate kinase: EAO82_18410.
- dCTP => dUTP. dCTP + H2O <=> dUTP + Ammonia (R02325, EC 3.5.4.13). Catalysed by dCTP deaminase: EAO82_09640.
- 5-Methylcytosine => Thymine. 5-Methylcytosine + H2O <=> Thymine + Ammonia (R01411, EC 3.5.4.1). Catalysed by cytosine/creatinine deaminase: EAO82_12395.
- 3'-UMP => Uridine. 3'-UMP + H2O <=> Uridine + Orthophosphate (R01877, EC 3.1.3.6). Catalysed by 5'/3'-nucleotidase: surE.
- 3'-CMP => Cytidine. 3'-CMP + H2O <=> Cytidine + Orthophosphate (R02370, EC 3.1.3.6). Catalysed by 5'/3'-nucleotidase: surE.

This pathway is Pyrimidine metabolism - Halopseudomonas pelagia.
KEGG pathway hpeg00240
Class: Metabolism > Nucleotide metabolism

Modules complete in this genome:
- Pyrimidine ribonucleotide biosynthesis, UMP => UDP/UTP,CDP/CTP (M00052)
- Deoxyribonucleotide biosynthesis, ADP/GDP/CDP/UDP => dATP/dGTP/dCTP/dUTP (M00053)
- Pyrimidine deoxyribonucleotide biosynthesis, UDP => dTTP (M00938)
- Pyrimidine degradation, uracil => 3-hydroxypropanoate (M00939)
